L-isoleucine biosynthesis in Candidatus Nanopelagicus hibericus

Class: Amino-acid biosynthesis. Proteins placed by automatic annotation (unreviewed entries).

Sub-pathway: 2-oxobutanoate from pyruvate
Step 1 of 3: (R)-citramalate synthase (EC 2.3.3.21). Genes: B1s21160_04410 (A0A249K9U7)
  pyruvate + acetyl-CoA + H2O = (3R)-citramalate + CoA + H(+) [RHEA:19045]

Sub-pathway: L-isoleucine from 2-oxobutanoate
Step 1 of 4: acetolactate synthase (EC 2.2.1.6). Genes: B1s21160_04435 (A0A249K9W3), B1s21160_04440 (A0A249KAY9)
  2 pyruvate + H(+) = (2S)-2-acetolactate + CO2 [RHEA:25249]
Step 2 of 4: ketol-acid reductoisomerase (NADP(+)) (EC 1.1.1.86); ketol-acid reductoisomerase [NAD(P)(+)] (EC 1.1.1.383). Genes: ilvC (B1s21160_04430, A0A249K9V2)
  (2R)-2,3-dihydroxy-3-methylbutanoate + NADP(+) = (2S)-2-acetolactate + NADPH + H(+) [RHEA:22068]
  (2R,3R)-2,3-dihydroxy-3-methylpentanoate + NADP(+) = (S)-2-ethyl-2-hydroxy-3-oxobutanoate + NADPH + H(+) [RHEA:13493]
Step 3 of 4: dihydroxy-acid dehydratase (EC 4.2.1.9). Genes: ilvD (B1s21160_04445, A0A249K9U2)
  (2R)-2,3-dihydroxy-3-methylbutanoate = 3-methyl-2-oxobutanoate + H2O [RHEA:24809]
  (2R,3R)-2,3-dihydroxy-3-methylpentanoate = (S)-3-methyl-2-oxopentanoate + H2O [RHEA:27694]
Step 4 of 4: branched-chain-amino-acid transaminase (EC 2.6.1.42). Genes: B1s21160_04415 (A0A249K9U0)
  L-valine + 2-oxoglutarate = 3-methyl-2-oxobutanoate + L-glutamate [RHEA:24813]
  L-isoleucine + 2-oxoglutarate = (S)-3-methyl-2-oxopentanoate + L-glutamate [RHEA:24801]
  L-leucine + 2-oxoglutarate = 4-methyl-2-oxopentanoate + L-glutamate [RHEA:18321]
